Organism: Oryza sativa Japonica Group
Source: MapMan bin assignment (MapMan store resource 541)

Genes assigned to this bin (4):
LOC_Os05g22712 LOC_Os04g16838 p0c464|rr11_orysj LOC_Os10g21332

MapMan bin: Protein biosynthesis > organelle machinery > plastidial ribosome biogenesis > small ribosomal subunit proteome > component uS11c
Identifier: 17.6.2.3.11
Parent bin: Protein biosynthesis > organelle machinery > plastidial ribosome biogenesis > small ribosomal subunit proteome
